Gemmobacter-aquarius (paromita98/RECONSTRUCTION-OF-GENOME-SCALE-METABOLIC-MODEL): menaquinol-7 biosynthesis
Organism: Paragemmobacter aquarius
3 reactions and 1 gene.

1. rxn04674, EC 2.1.1.163
   S-Adenosyl-L-methionine + Demethylphylloquinone => H+ + S-Adenosyl-homocysteine + Vitamin K1  (cytosol)
   Genes: NZ_CP028918_1_3691694_3690951

2. S-adenosylmethione:2-demthylmenaquinole methyltransferase (menaquinone 8), EC 2.1.1.163
   S-Adenosyl-L-methionine + 2-Demethylmenaquinol 8 => H+ + S-Adenosyl-homocysteine + Menaquinol 8  (cytosol)
   Genes: NZ_CP028918_1_3691694_3690951

3. RXN-9220, EC 2.1.1.163
   S-Adenosyl-L-methionine + 2-[(2E,6E,10E,14E,18E)-3,7,11,15,19,23-hexamethyltetracosa-2,6,10,14,18,22-hexaen-1-yl]naphthalene-1,4-diol => H+ + S-Adenosyl-homocysteine + Menaquinol6  (cytosol)
   Genes: NZ_CP028918_1_3691694_3690951